L-cysteine biosynthesis in Globodera pallida

Class: Amino-acid biosynthesis. Proteins placed by automatic annotation (unreviewed entries).

Other members. Genes: A0A183BI37, A0A183BN54, A0A183CA07, A0A183CPT1
